Pyruvate fermentation in Clostridium collagenovorans DSM 3089

Class: Fermentation. Proteins placed by automatic annotation (unreviewed entries).

Sub-pathway: formate from pyruvate
Step 1 of 1: formate C-acetyltransferase (EC 2.3.1.54). Genes: SAMN02745196_00577 (A0A1M5TGZ3)
  formate + acetyl-CoA = pyruvate + CoA [RHEA:11844]
